XMP biosynthesis via de novo pathway in Flavobacterium swingsii

Class: Purine metabolism. Proteins placed by automatic annotation (unreviewed entries).

Sub-pathway: XMP from IMP
Step 1 of 1: IMP dehydrogenase (EC 1.1.1.205). Genes: guaB (SAMN05660845_0854, A0A1I0WM03)
  IMP + NAD(+) + H2O = XMP + NADH + H(+) [RHEA:11708]
